Pathway: alpha-Linolenic acid metabolism - Xanthomonas hortorum pv. gardneri
KEGG pathway xga00592
Organism: Xanthomonas hortorum pv. gardneri (Prokaryotes > Bacteria > other Gammaproteobacteria > Xanthomonas)
Genes are placed on KEGG's reference pathway by orthology. The organism may not use every step.
Class: Metabolism > Lipid metabolism

Reactions
* 3-Oxo-OPC8-CoA => OPC6-CoA. OPC6-CoA + Acetyl-CoA <=> CoA + 3-Oxo-OPC8-CoA (R07891, EC 2.3.1.16). Catalysed by acetyl-CoA acyltransferase: BI317_12725.
* 3-Oxo-OPC6-CoA => OPC4-CoA. OPC4-CoA + Acetyl-CoA <=> CoA + 3-Oxo-OPC6-CoA (R07895, EC 2.3.1.16). Catalysed by acetyl-CoA acyltransferase: BI317_12725.
* 3-Oxo-OPC4-CoA => (+)-7-Isojasmonic acid CoA. (+)-7-Isojasmonic acid CoA + Acetyl-CoA <=> CoA + 3-Oxo-OPC4-CoA (R07899, EC 2.3.1.16). Catalysed by acetyl-CoA acyltransferase: BI317_12725.
* Phosphatidylcholine => (9Z,12Z,15Z)-Octadecatrienoic acid. Phosphatidylcholine + H2O <=> 1-Acyl-sn-glycero-3-phosphocholine + (9Z,12Z,15Z)-Octadecatrienoic acid (R07859, EC 3.1.1.4). Catalysed by phospholipase A1/A2: BI317_08580.
* Phosphatidylcholine => (9Z,12Z,15Z)-Octadecatrienoic acid. Phosphatidylcholine + H2O <=> 2-Acyl-sn-glycero-3-phosphocholine + (9Z,12Z,15Z)-Octadecatrienoic acid (R07860, EC 3.1.1.32). Catalysed by phospholipase A1/A2: BI317_08580.
